Organism: Pulveribacter suum. Proteins placed by automatic annotation (unreviewed entries).

Sub-pathway: L-serine from 3-phospho-D-glycerate
Step 1 of 3: phosphoglycerate dehydrogenase (EC 1.1.1.95); 2-oxoglutarate reductase (EC 1.1.1.399). Genes: C7H73_13710 (A0A2P1NNI5)
  (2R)-3-phosphoglycerate + NAD(+) = 3-phosphooxypyruvate + NADH + H(+) [RHEA:12641]
  (R)-2-hydroxyglutarate + NAD(+) = 2-oxoglutarate + NADH + H(+) [RHEA:49612]
Step 2 of 3: phosphoserine transaminase (EC 2.6.1.52). Genes: serC (C7H73_09980, A0A2P1NLM8)
  O-phospho-L-serine + 2-oxoglutarate = 3-phosphooxypyruvate + L-glutamate [RHEA:14329]
  4-(phosphooxy)-L-threonine + 2-oxoglutarate = (R)-3-hydroxy-2-oxo-4-phosphooxybutanoate + L-glutamate [RHEA:16573]
Step 3 of 3: phosphoserine phosphatase (EC 3.1.3.3). Genes: serB (C7H73_09740, A0A2P1NLH4)
  O-phospho-D-serine + H2O = D-serine + phosphate [RHEA:24873]
  O-phospho-L-serine + H2O = L-serine + phosphate [RHEA:21208]

Pathway: L-serine biosynthesis (amino-acid biosynthesis) in Pulveribacter suum.
